L-lysine degradation via saccharopine pathway in Oceanisphaera profunda

Class: Amino-acid degradation. Proteins placed by automatic annotation (unreviewed entries).

Sub-pathway: glutaryl-CoA from L-lysine
Step 6 of 6: dihydrolipoyllysine-residue succinyltransferase (EC 2.3.1.61). Genes: CBP31_01995 (A0A1Y0D205)
  N(6)-[(R)-dihydrolipoyl]-L-lysyl-[protein] + succinyl-CoA = N(6)-[(R)-S(8)-succinyldihydrolipoyl]-L-lysyl-[protein] + CoA [RHEA:15213]
